# Chromatin organisation > DNA methylation > RNA-directed DNA methylation (RdDM) pathway > downstream SUVH-DNAJ methylation reader complex > chaperone component DNAJ1/2

Organism: Aquilegia oxysepala
Source: MapMan bin assignment (PLAZA 5.0)

Genes assigned to this bin (1):
- Aqoxy5G01306

Identifier: 12.5.1.16.2
Parent bin: Chromatin organisation > DNA methylation > RNA-directed DNA methylation (RdDM) pathway > downstream SUVH-DNAJ methylation reader complex
